Glucose metabolism

Organism: Caenorhabditis elegans
Source: Reactome R-CEL-70326; GO: glucose metabolic process (GO:0006006)

Inferred computationally, by protein orthology, from the curated human pathway; names of forms and residue numbers follow that pathway's proteins.

Parent pathway: Carbohydrate metabolism
Child pathways:
- Glycolysis
- Gluconeogenesis

Participating genes (sub-pathways included) (28): C42C1.19, C50D2.7, T03F6.3, aldo-1, aldo-2, enol-1, fbp-1, gpd-1, gpd-2, gpd-3, gpd-4, gpi-1, hxk-1, hxk-2, hxk-3, pck-1, pck-2, pck-3, pfk-1.1, pfk-1.2, pfkb-1.1, pfkb-1.2, pgk-1, pgm-2, pyc-1, pyk-1, pyk-2, tpi-1